Organism: Chlamydomonas reinhardtii. PlantSEED functional roles with their genes and reactions; genes were assigned by protein similarity to curated Arabidopsis enzymes.

Uroporphyrinogen III decarboxylase (EC 4.1.1.37)
  genes: Cre02.g076300.t1.1, Cre11.g467700.t1.1, Cre02.g073700.t1.2
  4 H+ + UroporphyrinogenIII => 4 CO2 + CoproporphyrinogenIII
Coproporphyrinogen III oxidase, aerobic (EC 1.3.3.3)
  genes: Cre02.g092600.t1.2, Cre02.g085450.t1.2
  O2 + 2 H+ + CoproporphyrinogenIII => 2 H2O + 2 CO2 + ProtoporphyrinogenIX
Protoporphyrinogen IX oxidase, aerobic, HemY (EC 1.3.3.4)
  genes: Cre09.g396300.t1.2
  3 O2 + 2 ProtoporphyrinogenIX <=> 6 H2O + 2 Protoporphyrin
Protoporphyrin IX Mg-chelatase subunit D (EC 6.6.1.1)
  genes: Cre05.g242000.t1.2
  H2O + ATP + Mg + Protoporphyrin <=> ADP + Phosphate + 3 H+ + Mg-protoporphyrin IX
Protoporphyrin IX Mg-chelatase subunit H (EC 6.6.1.1)
  genes: Cre07.g325500.t1.1, Cre11.g477625.t1.1
  H2O + ATP + Mg + Protoporphyrin <=> ADP + Phosphate + 3 H+ + Mg-protoporphyrin IX
Protoporphyrin IX Mg-chelatase subunit I (EC 6.6.1.1)
  genes: Cre06.g306300.t1.2, Cre12.g510800.t1.2
  H2O + ATP + Mg + Protoporphyrin <=> ADP + Phosphate + 3 H+ + Mg-protoporphyrin IX
Mg-protoporphyrin O-methyltransferase (EC 2.1.1.11)
  genes: Cre12.g498550.t1.1
  S-Adenosyl-L-methionine + Mg-protoporphyrin IX <=> S-Adenosyl-homocysteine + Mg-Protoporphyrin IX 13-monomethyl ester
Mg protoporphyrin IX monomethyl ester oxidative cyclase (aerobic) (EC 1.14.13.81)
  genes: Cre12.g510050.t1.2, Cre07.g346050.t2.1
  NADPH + O2 + H+ + Mg-Protoporphyrin IX 13-monomethyl ester => H2O + NADP + 13(1)-Hydroxy-Mg-protoporphyrin IX 13-monomethyl ester
  NADPH + O2 + H+ + 13(1)-Oxo-Mg-protoporphyrin IX 13-monomethyl ester => 2 H2O + NADP + Divinylprotochlorophyllide
  NADPH + O2 + H+ + 13(1)-Hydroxy-Mg-protoporphyrin IX 13-monomethyl ester => 2 H2O + NADP + 13(1)-Oxo-Mg-protoporphyrin IX 13-monomethyl ester
Divinyl (proto)chlorophyllide a 8-vinyl-reductase (EC 1.3.1.75)
  genes: Cre01.g042800.t1.2
  NADPH + H+ + Divinylprotochlorophyllide <=> NADP + monovinyl protochlorophyllide a
Geranylgeranyl diphosphate reductase (EC 1.3.1.83)
  genes: Cre01.g050950.t1.2
  NADPH + H+ + Tetrahydrogeranylgeranyl diphosphate => NADP + Phytyl diphosphate
  NADPH + H+ + Dihydrogeranylgeranyl diphosphate => NADP + Tetrahydrogeranylgeranyl diphosphate
  NADPH + H+ + Geranylgeranyl diphosphate => NADP + Dihydrogeranylgeranyl diphosphate
  NADPH + H+ + GG-chl a <=> NADP + dihydroGG-chl a
  NADPH + 2 H+ + tetrahydroGG-chl a <=> NADP + Chlorophyll a
  NADPH + H+ + dihydroGG-chl a <=> NADP + tetrahydroGG-chl a
Chlorophyll a synthase ChlG (EC 2.5.1.62)
  genes: Cre06.g294750.t1.2
  2 H+ + Chlorophyllide + Phytyl diphosphate <=> PPi + Chlorophyll a
  H+ + Geranylgeranyl diphosphate + Chlorophyllide <=> PPi + GG-chl a
Light-dependent protochlorophyllide reductase (EC 1.3.1.33)
  genes: Cre01.g015350.t1.1
  NADP + Chlorophyllide <=> NADPH + H+ + monovinyl protochlorophyllide a

PlantSEED subsystem: Chlorophyll Biosynthesis.
Class: Cofactors
MetaCyc pathways covered: 3,8-divinyl-chlorophyllide a biosynthesis I (aerobic, light-dependent); chlorophyll a biosynthesis II; chlorophyll a biosynthesis I